Organism: Citrus clementina
Source: MapMan bin assignment (PLAZA 5.0)

Component LSm1 (2):
LOC18036510, LOC18055565

Component LSm2 (1):
- LOC18048412 (sm-like protein LSM2)

Component LSm3 (2):
Ciclev10003306m.g LOC18042822

Component LSm4 (2):
LOC18042148 LOC18048616

Component LSm5 (1):
LOC18047812

Component LSm6 (1):
LOC18048101

Component LSm7 (1):
- LOC18045539 (sm-like protein LSM7)

Component LSm8 (1):
- LOC18047190 (sm-like protein LSM8)

MapMan bin: RNA processing > pre-mRNA splicing > U6-associated LSm accessory ribonucleoprotein complex
Identifier: 16.2.3
Parent bin: RNA processing > pre-mRNA splicing
Child terms with annotated genes: RNA processing > pre-mRNA splicing > U6-associated LSm accessory ribonucleoprotein complex > component LSm1 (2); RNA processing > pre-mRNA splicing > U6-associated LSm accessory ribonucleoprotein complex > component LSm2 (1); RNA processing > pre-mRNA splicing > U6-associated LSm accessory ribonucleoprotein complex > component LSm3 (2); RNA processing > pre-mRNA splicing > U6-associated LSm accessory ribonucleoprotein complex > component LSm4 (2); RNA processing > pre-mRNA splicing > U6-associated LSm accessory ribonucleoprotein complex > component LSm5 (1); RNA processing > pre-mRNA splicing > U6-associated LSm accessory ribonucleoprotein complex > component LSm6 (1); RNA processing > pre-mRNA splicing > U6-associated LSm accessory ribonucleoprotein complex > component LSm7 (1); RNA processing > pre-mRNA splicing > U6-associated LSm accessory ribonucleoprotein complex > component LSm8 (1)
